L-arginine biosynthesis in Enterococcus rotai

Class: Amino-acid biosynthesis. Proteins placed by automatic annotation (unreviewed entries).

Sub-pathway: N(2)-acetyl-L-ornithine from L-glutamate
Step 1 of 4: amino-acid N-acetyltransferase (EC 2.3.1.1); glutamate N-acetyltransferase (EC 2.3.1.35). Genes: argJ (ATZ35_11620, A0A0U2XKG4)
  L-glutamate + acetyl-CoA = N-acetyl-L-glutamate + CoA + H(+) [RHEA:24292]
  N(2)-acetyl-L-ornithine + L-glutamate = N-acetyl-L-glutamate + L-ornithine [RHEA:15349]
Step 2 of 4: acetylglutamate kinase (EC 2.7.2.8). Genes: argB (ATZ35_11900, A0A0U2MY32)
  N-acetyl-L-glutamate + ATP = N-acetyl-L-glutamyl 5-phosphate + ADP [RHEA:14629]
Step 3 of 4: N-acetyl-gamma-glutamyl-phosphate reductase (EC 1.2.1.38). Genes: argC (ATZ35_11895, A0A0U2NS32)
  N-acetyl-L-glutamate 5-semialdehyde + phosphate + NADP(+) = N-acetyl-L-glutamyl 5-phosphate + NADPH + H(+) [RHEA:21588]
Step 4 of 4: acetylornithine transaminase (EC 2.6.1.11). Genes: argD (ATZ35_11905, A0A0U2VX12)
  N(2)-acetyl-L-ornithine + 2-oxoglutarate = N-acetyl-L-glutamate 5-semialdehyde + L-glutamate [RHEA:18049]

Sub-pathway: carbamoyl phosphate from bicarbonate
Step 1 of 1: carbamoyl-phosphate synthase (glutamine-hydrolyzing) (EC 6.3.5.5). Genes: carA (ATZ35_12685, A0A0U2XCP4)
  hydrogencarbonate + L-glutamine + 2 ATP + H2O = carbamoyl phosphate + L-glutamate + 2 ADP + phosphate + 2 H(+) [RHEA:18633]
  L-glutamine + H2O = L-glutamate + NH4(+) [RHEA:15889]
Step 1 of 1: carbamoyl-phosphate synthase (glutamine-hydrolyzing) (EC 6.3.5.5); carbamoyl-phosphate synthase (ammonia) (EC 6.3.4.16). Genes: carB (ATZ35_12690, A0A0U2XH46)
  hydrogencarbonate + L-glutamine + 2 ATP + H2O = carbamoyl phosphate + L-glutamate + 2 ADP + phosphate + 2 H(+) [RHEA:18633]
  hydrogencarbonate + NH4(+) + 2 ATP = carbamoyl phosphate + 2 ADP + phosphate + 2 H(+) [RHEA:18029]

Sub-pathway: L-arginine from L-ornithine and carbamoyl phosphate
Step 2 of 3: argininosuccinate synthase (EC 6.3.4.5). Genes: argG (ATZ35_05840, A0A0U2VTR7)
  L-citrulline + L-aspartate + ATP = 2-(N(omega)-L-arginino)succinate + AMP + diphosphate + H(+) [RHEA:10932]
Step 3 of 3: argininosuccinate lyase (EC 4.3.2.1). Genes: argH (ATZ35_05835, A0A0U2MW32)
  2-(N(omega)-L-arginino)succinate = fumarate + L-arginine [RHEA:24020]

Not placed at a step:
Other members. Genes: argR (ATZ35_06820, A0A0U2IU58), argR (ATZ35_14545, A0A0U2VVG3), argR (ATZ35_08920, A0A0U2WZ01)
